tRNA modification in Coraliomargarita akajimensis DSM 45221

Genome GCF_000025905.1 (Verrucomicrobiota); 33 of 67 orthologous groups present.

- DusA, tRNA-dihydrouridine synthase (COG0042; EC 1.3.1.91): CAKA_RS03565 (WP_013042481.1, 356 aa), CAKA_RS14285 (WP_013044606.1, 333 aa)
- MiaA, tRNA A37 N6-isopentenylltransferase MiaA (COG0324; EC 2.5.1.75): CAKA_RS09355 (WP_013043624.1, 295 aa)
- MiaB, tRNA A37 methylthiotransferase MiaB (COG0621; EC 2.8.4.3): CAKA_RS10365 (WP_013043828.1, 461 aa)
- TsaB, tRNA A37 threonylcarbamoyladenosine modification protein TsaB (COG1214): CAKA_RS05625 (WP_013042896.1, 229 aa)
- TsaC, tRNA A37 threonylcarbamoyladenosine synthetase subunit TsaC/SUA5/YrdC (COG0009; EC 2.7.7.87): CAKA_RS12110 (WP_013044176.1, 332 aa)
- TsaD, tRNA A37 threonylcarbamoyltransferase TsaD (COG0533; EC 2.3.1.234): CAKA_RS05775 (WP_013042925.1, 344 aa)
- TsaE, tRNA A37 threonylcarbamoyladenosine biosynthesis protein TsaE (COG0802): CAKA_RS08050 (WP_013043367.1, 153 aa)
- TcdA, tRNA A37 threonylcarbamoyladenosine dehydratase (COG1179): CAKA_RS11635 (WP_013044082.1, 258 aa)
- TrmB, tRNA G46 N7-methylase TrmB (COG0220; EC 2.1.1.33): CAKA_RS10440 (WP_013043843.1, 198 aa)
- TrmD, tRNA G37 N-methylase TrmD (COG0336; EC 2.1.1.228): CAKA_RS14950 (WP_013044735.1, 229 aa)
- MnmA, tRNA U34 2-thiouridine synthase MnmA/TrmU, contains the PP-loop ATPase domain (COG0482; EC 2.8.1.13): CAKA_RS08030 (WP_013043363.1, 356 aa)
- MnmE, tRNA U34 5-carboxymethylaminomethyl modifying GTPase MnmE/TrmE (COG0486): CAKA_RS10420 (WP_013043839.1, 453 aa)
- MnmG, tRNA U34 5-carboxymethylaminomethyl modifying enzyme MnmG/GidA (COG0445): CAKA_RS10425 (WP_013043840.1, 638 aa)
- PcnB, tRNA nucleotidyltransferase/poly(A) polymerase (COG0617; EC 2.7.7.72): CAKA_RS03460 (WP_217175599.1, 466 aa)
- QueA, S-adenosylmethionine:tRNA-ribosyltransferase-isomerase (queuine synthetase) (COG0809; EC 2.4.99.17): CAKA_RS08680 (WP_013043493.1, 361 aa)
- QueC, 7-cyano-7-deazaguanine synthase (queuosine biosynthesis) (COG0603; EC 6.3.4.20): CAKA_RS08915 (WP_013043540.1, 240 aa)
- QueD, 6-pyruvoyl-tetrahydropterin synthase (COG0720; EC 4.1.2.50): CAKA_RS08910 (WP_013043539.1, 143 aa)
- QueE, 7-carboxy-7-deazaguanine synthase NrdG/QueE (COG0602; EC:4.3.99.3): CAKA_RS08905 (WP_013043538.1, 226 aa), CAKA_RS11655 (WP_013044086.1, 173 aa)
- QueFC, NADPH-dependent 7-cyano-7-deazaguanine reductase QueF, C-terminal domain (COG0780; EC 1.7.1.13): CAKA_RS08665 (WP_217175506.1, 137 aa)
- QueG, Epoxyqueuosine reductase QueG (queuosine biosynthesis) (COG1600; EC 1.17.99.6): CAKA_RS06585 (WP_013043075.1, 342 aa)
- SpoU, tRNA G18 (ribose-2'-O)-methylase SpoU (COG0566; EC 2.1.1.34): CAKA_RS09720 (WP_013043696.1, 188 aa), CAKA_RS12330 (WP_013044219.1, 269 aa)
- TadA, tRNA(Arg) A34 adenosine deaminase TadA (COG0590; EC 3.5.4.33): CAKA_RS09405 (WP_013043633.1, 181 aa)
- RluF, tRNA(Tyr)-35 pseudouridylate synthase RluF (COG1187): CAKA_RS06520 (WP_013043062.1, 243 aa)
- Tgt, Queuine/archaeosine tRNA-ribosyltransferase (COG0343; EC 2.4.2.29): CAKA_RS07790 (WP_013043315.1, 372 aa)
- TilS, tRNA(Ile)-lysidine synthase TilS/MesJ or tRNA-C32 2-thiocytidine synthase TtcA (COG0037; EC 6.3.4.19;EC 2.8.1.-): CAKA_RS08675 (WP_013043492.1, 483 aa)
- Trm4, tRNA-C34 or C48 C5-methylase Trm4/Trm9 (COG0144; EC:2.1.1.229;EC 2.1.1.-): CAKA_RS12980 (WP_013044350.1, 421 aa)
- TrmA, tRNA/tmRNA/rRNA uracil-C5-methylase, TrmA/RlmC/RlmD family (COG2265; EC 2.1.1.35;EC 2.1.1.189;EC 2.1.1.190): CAKA_RS12335 (WP_013044220.1, 409 aa)
- Dcm, tRNA-C38 C5-methylase DNMT2/TRDMT1 (COG0270; EC 2.1.1.204): CAKA_RS13555 (WP_013044464.1, 518 aa)
- CmoM, tRNA-U34 5-carboxymethoxyuridine methylase CmoM (COG2227; EC:2.1.1.-): CAKA_RS03580 (WP_013042485.1, 230 aa), CAKA_RS10950 (WP_013043943.1, 471 aa), CAKA_RS11440 (WP_169305345.1, 239 aa), CAKA_RS11840 (WP_013044122.1, 250 aa), CAKA_RS13715 (WP_013044494.1, 195 aa), CAKA_RS15600 (WP_013041870.1, 245 aa), CAKA_RS16215 (WP_013044036.1, 263 aa)
- TapT, tRNA-U47 aminocarboxypropyltransferase TapT (COG1187; EC:2.5.1.25): CAKA_RS06520 (WP_013043062.1, 243 aa)
- TrmL, tRNA(Leu) C34 or U34 (ribose-2'-O)-methylase TrmL, contains SPOUT domain (COG0219; EC 2.1.1.207): CAKA_RS14905 (WP_013044726.1, 150 aa)
- TruA, tRNA-U38,U39,U40 pseudouridine synthase TruA (COG0101; EC 5.4.99.12): CAKA_RS09780 (WP_013043708.1, 250 aa)
- TruB, tRNA-U55 pseudouridine synthase TruB (COG0130; EC 5.4.99.25): CAKA_RS08880 (WP_013043533.1, 238 aa)
Not found in this genome: MiaE (COG4445), Bud32 (COG3642), Pcc1 (COG2892), Trm11 (COG1041), MnmC (COG4121), CCA1 (COG1746), Cgi121 (COG1617), Gcd14 (COG2519), Pus10 (COG1258), SEN2 (COG1676), SelU (COG2603), Tan1 (COG1818), Thg1 (COG4021), TiaS (COG1571), TmcA (COG1444), TmcAL (COG1323), Trl1 (COG5324), Trm5 (COG2520), Trm7 (COG0293), TrmFO (COG1206), TrmJ (COG0565), CmoB (COG0500), TrmK (COG2384), TrmN6 (COG4123), TrmO (COG1720), TrmR (COG4122), TrmY (COG1901), Trm1 (COG1867), Trm10 (COG2419), Trm14 (COG0116), TruD (COG0585), Tyw1 (COG0731), Tyw3 (COG1590),  (COG2117)
